Amino acid metabolism > biosynthesis > glutamate family > glutamate-derived amino acids > proline > main pathway
Zea mays, MapMan bin assignment (PLAZA 5.0)

Identifier: 4.1.1.1.4.1
Parent bin: Amino acid metabolism > biosynthesis > glutamate family > glutamate-derived amino acids > proline
Child terms with annotated genes: Amino acid metabolism > biosynthesis > glutamate family > glutamate-derived amino acids > proline > main pathway > pyrroline-5-carboxylate synthetase (3); Amino acid metabolism > biosynthesis > glutamate family > glutamate-derived amino acids > proline > main pathway > pyrroline-5-carboxylate reductase (1)

Amino acid metabolism > biosynthesis > glutamate family > glutamate-derived amino acids > proline > main pathway > pyrroline-5-carboxylate synthetase (3):
- LOC100280719 (uncharacterized LOC100280719)
- LOC103630430 (delta-1-pyrroline-5-carboxylate synthase-like)
- LOC778431 (proline responding1)

Amino acid metabolism > biosynthesis > glutamate family > glutamate-derived amino acids > proline > main pathway > pyrroline-5-carboxylate reductase (1):
- LOC606449 (pyrroline 5-carboxylate reductase)
